Organism: Varunaivibrio sulfuroxidans TC8, genome GCF_029318635.1 (Alphaproteobacteria); 1 of 27 orthologous groups of one pathway present.

- PilF, Type IV pilus assembly pilotin PilF, contains TPR repeats (COG3063): P3M64_RS05260 (WP_132938881.1, 437 aa), P3M64_RS09985 (WP_132937487.1, 665 aa)
Not found in this genome: EpsS (COG6003), FimT (COG4970), GspC (COG3031), GspD (COG1450), GspE (COG2804), GspF (COG1459), GspL (COG4972), GspM (COG3166), GspN (COG6001), GspO (COG1989), GspO (COG2165), GspS (COG6002), ComE (COG4796), PulJ (COG4795), PilO (COG3167), FimV (COG3170), PilA (COG4969), PilE (COG4968), PilJ (COG6004), PilT (COG2805), PilV (COG4967), PilW (COG4966), PilX (COG4726), PilY1 (COG3419), PilX2 (COG6006), PilY2 (COG6005)

Pathway or system: Type II secretion/Type IV pili.
